L-serine biosynthesis in Sinocyclocheilus grahami

Class: Amino-acid biosynthesis. Proteins placed by automatic annotation (unreviewed entries).

Sub-pathway: L-serine from 3-phospho-D-glycerate
Step 1 of 3: phosphoglycerate dehydrogenase (EC 1.1.1.95). Genes: phgdh (A0A672MVS1)
  (2R)-3-phosphoglycerate + NAD(+) = 3-phosphooxypyruvate + NADH + H(+) [RHEA:12641]
Step 2 of 3: phosphoserine transaminase (EC 2.6.1.52). Genes: LOC107556046 (A0A672PAG9), psat1 (A0A672PVS4)
  O-phospho-L-serine + 2-oxoglutarate = 3-phosphooxypyruvate + L-glutamate [RHEA:14329]
  4-(phosphooxy)-L-threonine + 2-oxoglutarate = (R)-3-hydroxy-2-oxo-4-phosphooxybutanoate + L-glutamate [RHEA:16573]
Step 3 of 3: phosphoserine phosphatase (EC 3.1.3.3). Genes: psph (A0A672R2H1)
  O-phospho-D-serine + H2O = D-serine + phosphate [RHEA:24873]
  O-phospho-L-serine + H2O = L-serine + phosphate [RHEA:21208]
